Ectoine biosynthesis in Pseudoclavibacter terrae

Class: Amine and polyamine biosynthesis. Proteins placed by automatic annotation (unreviewed entries).

Sub-pathway: L-ectoine from L-aspartate 4-semialdehyde
Step 1 of 3: diaminobutyrate--2-oxoglutarate transaminase (EC 2.6.1.76). Genes: ectB (F8O03_09630, A0A7J5B0N9)
  L-2,4-diaminobutanoate + 2-oxoglutarate = L-aspartate 4-semialdehyde + L-glutamate [RHEA:11160]
